AGORA2 Clostridiales incertae sedis nov ERR1022419: Vitamin B12 metabolism
Organism: Clostridiales incertae sedis nov ERR1022419
25 reactions and 18 genes.

- ATP + Cobinamide + proton ⇌ Adenosyl cobinamide + triphosphate(5-) in the cytosol. Cobinamide adenyltransferase (EC 2.5.1.17), encoded by Clostridiales_incertae_sedis_nov_ERR1022419.RAST.CDS.1149 or Clostridiales_incertae_sedis_nov_ERR1022419.RAST.CDS.730. MetaNetX MNXR81868.
- Adenosyl cobinamide + ATP → Adenosyl cobinamide phosphate + ADP + proton in the cytosol. Adenosyl cobinamide kinase (EC 2.7.1.156), no gene assigned. MetaNetX MNXR81559.
- Adenosyl cobinamide phosphate + GTP + proton → Adenosine-GDP-cobinamide + Diphosphate in the cytosol. Adenosyl cobinamide phosphate guanyltransferase (EC 2.7.1.156), encoded by Clostridiales_incertae_sedis_nov_ERR1022419.RAST.CDS.867. MetaNetX MNXR356.
- Adenosine-GDP-cobinamide + N1-(alpha-D-ribosyl)-5,6-dimethylbenzimidazole → Adenosylcobalamin + GMP + proton in the cytosol. Adenosylcobalamin 5-phosphate synthase (EC 3.1.3.73), no gene assigned. MetaNetX MNXR81563.
- ATP + Cob(I)alamin + proton ⇌ Adenosylcobalamin + triphosphate(5-) in the cytosol. cob(I)alamin adenosyltransferase (EC 2.5.1.17), encoded by Clostridiales_incertae_sedis_nov_ERR1022419.RAST.CDS.1149 or Clostridiales_incertae_sedis_nov_ERR1022419.RAST.CDS.730. MetaNetX MNXR81874.
- S-Adenosyl-L-methionine + Cobalt-precorrin-7 → S-Adenosyl-L-homocysteine + cobalt-precorrin 8 + proton in the cytosol. Precorrin-7 methyltransferase, encoded by Clostridiales_incertae_sedis_nov_ERR1022419.RAST.CDS.3437.
- S-Adenosyl-L-methionine + Precorrin 1 ⇌ S-Adenosyl-L-homocysteine + dihydrosirohydrochlorin in the cytosol. S adenosyl L methionine precorrin 1 C methyltransferase, encoded by Clostridiales_incertae_sedis_nov_ERR1022419.RAST.CDS.1158. MetaNetX MNXR6043.
- S-Adenosyl-L-methionine + Uroporphyrinogen III ⇌ S-Adenosyl-L-homocysteine + proton + Precorrin 1 in the cytosol. S adenosyl L methionine uroporphyrinogen III C methyltransferase, encoded by Clostridiales_incertae_sedis_nov_ERR1022419.RAST.CDS.1158. MetaNetX MNXR5475.
- dihydrosirohydrochlorin + Nicotinamide adenine dinucleotide → proton + Nicotinamide adenine dinucleotide - reduced + sirohydrochlorin in the cytosol. sirohydrochlorin dehydrogenase (NAD) (EC 1.3.1.76, 2.1.1.107), no gene assigned. MetaNetX MNXR69898.
- Co2+ + sirohydrochlorin → cobalt-precorrin 2 + proton in the cytosol. sirohydrochlorin cobaltochelatase, irreversible (EC 4.99.1.3), encoded by Clostridiales_incertae_sedis_nov_ERR1022419.RAST.CDS.1155 or Clostridiales_incertae_sedis_nov_ERR1022419.RAST.CDS.3930. MetaNetX MNXR85382.
- S-Adenosyl-L-methionine + cobalt-precorrin 2 → S-Adenosyl-L-homocysteine + cobalt-precorrin 3 + proton in the cytosol. precorrin-2 C20-methyltransferase (EC 2.1.1.130), encoded by Clostridiales_incertae_sedis_nov_ERR1022419.RAST.CDS.1166. MetaNetX MNXR82029.
- S-Adenosyl-L-methionine + cobalt-precorrin 3 → S-Adenosyl-L-homocysteine + cobalt-precorrin 4 in the cytosol. precorrin-3B C17-methyltransferase (EC 2.1.1.131), encoded by Clostridiales_incertae_sedis_nov_ERR1022419.RAST.CDS.1162. MetaNetX MNXR68567.
- S-Adenosyl-L-methionine + cobalt-precorrin 4 → S-Adenosyl-L-homocysteine + cobalt-precorrin 5 + proton in the cytosol. precorrin-4 C11-methyltransferase (EC 2.1.1.133), encoded by Clostridiales_incertae_sedis_nov_ERR1022419.RAST.CDS.1165. MetaNetX MNXR68568.
- cobalt-precorrin 5 + Water → Acetaldehyde + Cobalt-precorrin-5b + proton in the cytosol. Precorrin-5 C1-methyltransferase, step 1, encoded by Clostridiales_incertae_sedis_nov_ERR1022419.RAST.CDS.1164. MetaNetX MNXR80323.
- S-Adenosyl-L-methionine + Cobalt-precorrin-5b → S-Adenosyl-L-homocysteine + cobalt-precorrin 6 in the cytosol. Precorrin-5 C1-methyltransferase, step 2, encoded by Clostridiales_incertae_sedis_nov_ERR1022419.RAST.CDS.1167. MetaNetX MNXR71638.
- Fe2+ + sirohydrochlorin → 3 proton + Siroheme in the cytosol. sirohydrochlorin ferrochelatase (EC 2.1.1.107, 1.3.1.76, 4.99.1.4), no gene assigned. MetaNetX MNXR69900.
- cobalt-precorrin 8 ⇌ Cobyrinate in the cytosol. precorrin-8X methylmutase (EC 5.4.1.2), encoded by Clostridiales_incertae_sedis_nov_ERR1022419.RAST.CDS.1148. MetaNetX MNXR82041.
- 2 ATP + Cobyrinate + 2 L-glutamine + Water → 2 ADP + Cob(II)yrinate a,c diamide + 2 L-glutamate + proton + Diphosphate in the cytosol. Cob(II)yrinate a,c-diamide synthase (glutamine-hydrolysing) (EC 6.3.1.-), encoded by Clostridiales_incertae_sedis_nov_ERR1022419.RAST.CDS.1153. MetaNetX MNXR82083.
- ATP + Cob(I)yrinate a,c diamide + proton → Adenosyl cobyrinate diamide + triphosphate(5-) in the cytosol. cob(I)yrinic acid a,c-diamide adenosyltransferase (EC 2.5.1.17), encoded by Clostridiales_incertae_sedis_nov_ERR1022419.RAST.CDS.1149 or Clostridiales_incertae_sedis_nov_ERR1022419.RAST.CDS.730. MetaNetX MNXR82082.
- Adenosyl cobyrinate diamide + 4 ATP + 4 L-glutamine + 4 Water → adenosyl-cobyric acid + 4 ADP + 4 L-glutamate + 4 proton + 4 hydrogenphosphate in the cytosol. adenosylcobyric acid synthase (glutamine-hydrolysing) (EC 6.3.5.10), encoded by Clostridiales_incertae_sedis_nov_ERR1022419.RAST.CDS.1150. MetaNetX MNXR81554.
- adenosyl-cobyric acid + 1-Aminopropan-2-ol + ATP → Adenosyl cobinamide + ADP + proton + hydrogenphosphate in the cytosol. adenosylcobinamide-phosphate synthase (EC 6.3.1.10), encoded by Clostridiales_incertae_sedis_nov_ERR1022419.RAST.CDS.1152. MetaNetX MNXR81553.
- adenosyl-cobyric acid + D-1-Aminopropan-2-ol O-phosphate + ATP → Adenosyl cobinamide phosphate + ADP + proton + hydrogenphosphate in the cytosol. adenosylcobinamide-phosphate synthase (EC 6.3.1.10), encoded by Clostridiales_incertae_sedis_nov_ERR1022419.RAST.CDS.1152. MetaNetX MNXR469.
- proton + Nicotinamide adenine dinucleotide phosphate - reduced + Precorrin 6A → Nicotinamide adenine dinucleotide phosphate + Precorrin 6B in the cytosol. precorrin-6A reductase (EC 1.3.1.54), encoded by Clostridiales_incertae_sedis_nov_ERR1022419.RAST.CDS.1161. MetaNetX MNXR83575.
- N1-(5-Phospho-alpha-D-ribosyl)-5,6-dimethylbenzimidazole + Water → hydrogenphosphate + N1-(alpha-D-ribosyl)-5,6-dimethylbenzimidazole in the cytosol. alpha-ribazole 5-phosphate phosphatase (EC 3.1.3.-), no gene assigned. MetaNetX MNXR4671.
- proton + L-Threonine O-3-phosphate → D-1-Aminopropan-2-ol O-phosphate + Carbon dioxide in the cytosol. threonine-phosphate decarboxylase (EC 4.1.1.81), encoded by Clostridiales_incertae_sedis_nov_ERR1022419.RAST.CDS.1151. MetaNetX MNXR5061.